A KEGG organism pathway
Organism: Thiosulfativibrio zosterae (Prokaryotes > Bacteria > other Gammaproteobacteria > Thiosulfativibrio)
Genes are placed on KEGG's reference pathway by orthology. The organism may not use every step.

Reaction sequence 1:
1) D-Glucose 1-phosphate => dTDP-glucose. dTTP + D-Glucose 1-phosphate <=> Diphosphate + dTDP-glucose (R02328, EC 2.7.7.24). Catalysed by glucose-1-phosphate thymidylyltransferase: rmlA (THMIRHAT_08410), rfbA (THMIRHAT_20560).
2) dTDP-glucose => dTDP-4-oxo-6-deoxy-D-glucose. dTDP-glucose <=> dTDP-4-oxo-6-deoxy-D-glucose + H2O (R06513, EC 4.2.1.46). Catalysed by dTDP-glucose 4,6-dehydratase: rfbB (THMIRHAT_20590).
3) dTDP-4-oxo-6-deoxy-D-glucose <=> dTDP-4-dehydro-beta-L-rhamnose (R06514, EC 5.1.3.13). Catalysed by dTDP-4-dehydrorhamnose 3,5-epimerase: THMIRHAT_20570.
4) dTDP-4-dehydro-beta-L-rhamnose => dTDP-L-rhamnose. dTDP-L-rhamnose + NADP+ <=> dTDP-4-dehydro-beta-L-rhamnose + NADPH + H+ (R02777, EC 1.1.1.133). Catalysed by dTDP-4-dehydrorhamnose reductase: rfbD (THMIRHAT_20580).

Further reactions:
- D-Glucose 1-phosphate <=> D-Glucose 6-phosphate (R08639, EC 5.4.2.2). Catalysed by phosphoglucomutase: pgm (THMIRHAT_21590); phosphomannomutase / phosphoglucomutase: algC (THMIRHAT_03030).
- 1D-myo-Inositol 3-phosphate => myo-Inositol. 1D-myo-Inositol 3-phosphate + H2O <=> myo-Inositol + Orthophosphate (R01187, EC 3.1.3.25). Catalysed by myo-inositol-1(or 4)-monophosphatase: THMIRHAT_07110, THMIRHAT_09760.
- D-Glucose => D-Glucose 6-phosphate. ATP + D-Glucose <=> ADP + D-Glucose 6-phosphate (R00299, EC 2.7.1.2). Catalysed by glucokinase: glk_1 (THMIRHAT_05900), glk_2 (THMIRHAT_11910).

Compounds on the reference map, across all species:
D-Glucose; D-Glucose 6-phosphate; D-Glucose 1-phosphate; myo-Inositol; Streptomycin; dTDP-4-dehydro-beta-L-rhamnose; 2,4,6/3,5-Pentahydroxycyclohexanone; dTDP-glucose; Streptidine 6-phosphate; Streptomycin 6-phosphate; 1-Amino-1-deoxy-scyllo-inositol; Dihydrostreptomycin 6-phosphate; 1-Amino-1-deoxy-scyllo-inositol 4-phosphate; 1-Guanidino-1-deoxy-scyllo-inositol 4-phosphate; 1D-1-Guanidino-3-amino-1,3-dideoxy-scyllo-inositol; dTDP-L-rhamnose; dTDP-L-dihydrostreptose; 1D-myo-Inositol 3-phosphate; 1-Guanidino-1-deoxy-scyllo-inositol; 1D-1-Guanidino-1-deoxy-3-dehydro-scyllo-inositol; O-(1->4)-alpha-L-Dihydrostreptosyl-streptidine 6-phosphate; NDP-N-methyl-L-glucosamine; N1-Amidinostreptamine 6-phosphate; dTDP-4-oxo-6-deoxy-D-glucose

The pathway described above: Streptomycin biosynthesis - Thiosulfativibrio zosterae
KEGG pathway tzo00521
Class: Metabolism > Biosynthesis of other secondary metabolites

Streptomycin is an aminocyclitol-aminoglycoside antibiotic produced by Streptomyces griseus. Streptomycin consists of aminocyclitol (streptidine), 6-deoxyhexose (streptose), and N-methyl-L-glucosamine moieties, which are formed by independent biosynthetic pathways. All of the moieties are derived from D-glucose. The streptidine moiety is synthesized via myo-inositol, which is then oxidized at C-1 and transaminated to give scyllo-inosamine. After phosphorylation, the compound is transamidinated by arginine. The same procedure is repeated at the C-3 position. The streptose moiety is made from D-glucose via a dTDP-glucose pathway. The exact biosynthetic route for the N-methyl-L-glucosamine moiety is unknown, though the biosynthetic gene cluster have been proposed.

Modules complete in this genome:
- dTDP-L-Rha biosynthesis, Glc-1P => dTDP-L-Rha (M00793)

Related pathways:
- Polyketide sugar unit biosynthesis
